Trail mediated signaling pathway
Sus scrofa, Rat Genome Database Pathway Ontology annotations

Trail-mediated signaling leads to apoptosis via assembly of the DISC complex (Death-Inducing Signaling Complex) downstream of its receptors.

Identifier: PW:0000682
Parent terms: is a extrinsic apoptotic pathway; is a tumor necrosis factor superfamily mediated signaling pathway
Evidence codes: ISO sequence orthology

Genes annotated directly (8):
- BID (BH3 interacting domain death agonist): ISO PMID:17403612
- CASP3 (caspase 3): ISO PMID:17403612
- CASP7 (caspase 7): ISO PMID:19961901
- CASP8 (caspase 8): ISO from PID; ISO PMID:17403612
- CFLAR (CASP8 and FADD like apoptosis regulator): ISO from PID; ISO PMID:17403612
- FADD (Fas associated via death domain): ISO from PID; ISO PMID:17403612
- LOC100737977 (tumor necrosis factor receptor superfamily member 10A): ISO from PID; ISO PMID:17403612; ISO PMID:19934367
- TNFSF10 (TNF superfamily member 10): ISO from PID; ISO PMID:17403612; ISO PMID:19385008

Genes annotated directly: ISO from PID (20):
CASP10, CHUK, DAP3, IKBKB, IKBKG, MAP2K4, MAP3K1, MAPK1, MAPK3, MAPK8, PIK3CA, PIK3CB, PIK3CD, PIK3R1, PIK3R2, PIK3R3, RIPK1, SMPD1, TRADD, TRAF2
